Organism: Robertkochia marina. Proteins placed by automatic annotation (unreviewed entries).

Sub-pathway: L-histidine from 5-phospho-alpha-D-ribose 1-diphosphate
Step 1 of 9: ATP phosphoribosyltransferase (EC 2.4.2.17). Genes: hisG (E7Z59_09775, A0A4S3M164)
  1-(5-phospho-beta-D-ribosyl)-ATP + diphosphate = 5-phospho-alpha-D-ribose 1-diphosphate + ATP [RHEA:18473]
Step 3 of 9: phosphoribosyl-AMP cyclohydrolase (EC 3.5.4.19); phosphoribosyl-ATP diphosphatase (EC 3.6.1.31). Genes: hisI (E7Z59_09740, A0A4S3M0P7)
  1-(5-phospho-beta-D-ribosyl)-5'-AMP + H2O = 1-(5-phospho-beta-D-ribosyl)-5-[(5-phospho-beta-D-ribosylamino)methylideneamino]imidazole-4-carboxamide [RHEA:20049]
  1-(5-phospho-beta-D-ribosyl)-ATP + H2O = 1-(5-phospho-beta-D-ribosyl)-5'-AMP + diphosphate + H(+) [RHEA:22828]
Step 4 of 9: 1-(5-phosphoribosyl)-5-[(5-phosphoribosylamino)methylideneamino]imidazole-4-carboxamide isomerase (EC 5.3.1.16). Genes: hisA (E7Z59_09750, A0A4S3M1L6)
  1-(5-phospho-beta-D-ribosyl)-5-[(5-phospho-beta-D-ribosylamino)methylideneamino]imidazole-4-carboxamide = 5-[(5-phospho-1-deoxy-D-ribulos-1-ylimino)methylamino]-1-(5-phospho-beta-D-ribosyl)imidazole-4-carboxamide [RHEA:15469]
Step 5 of 9: imidazole glycerol-phosphate synthase (EC 4.3.2.10). Genes: hisF (E7Z59_09745, A0A4S3M0H0)
  5-[(5-phospho-1-deoxy-D-ribulos-1-ylimino)methylamino]-1-(5-phospho-beta-D-ribosyl)imidazole-4-carboxamide + L-glutamine = D-erythro-1-(imidazol-4-yl)glycerol 3-phosphate + 5-amino-1-(5-phospho-beta-D-ribosyl)imidazole-4-carboxamide + L-glutamate + H(+) [RHEA:24793]
Step 5 of 9: imidazole glycerol-phosphate synthase (EC 4.3.2.10); glutaminase (EC 3.5.1.2). Genes: hisH (E7Z59_09755, A0A4S3M0L1)
  5-[(5-phospho-1-deoxy-D-ribulos-1-ylimino)methylamino]-1-(5-phospho-beta-D-ribosyl)imidazole-4-carboxamide + L-glutamine = D-erythro-1-(imidazol-4-yl)glycerol 3-phosphate + 5-amino-1-(5-phospho-beta-D-ribosyl)imidazole-4-carboxamide + L-glutamate + H(+) [RHEA:24793]
  L-glutamine + H2O = L-glutamate + NH4(+) [RHEA:15889]
Step 6 of 9: imidazoleglycerol-phosphate dehydratase (EC 4.2.1.19); histidinol-phosphatase (EC 3.1.3.15). Genes: hisB (E7Z59_09760, A0A4S3M349)
  D-erythro-1-(imidazol-4-yl)glycerol 3-phosphate = 3-(imidazol-4-yl)-2-oxopropyl phosphate + H2O [RHEA:11040]
  L-histidinol phosphate + H2O = L-histidinol + phosphate [RHEA:14465]
Step 7 of 9: histidinol-phosphate transaminase (EC 2.6.1.9). Genes: hisC (E7Z59_09765, A0A4V3UY68)
  L-histidinol phosphate + 2-oxoglutarate = 3-(imidazol-4-yl)-2-oxopropyl phosphate + L-glutamate [RHEA:23744]
Step 9 of 9: histidinol dehydrogenase (EC 1.1.1.23). Genes: hisD (E7Z59_09770, A0A4S3M1L2)
  L-histidinol + 2 NAD(+) + H2O = L-histidine + 2 NADH + 3 H(+) [RHEA:20641]

Pathway: L-histidine biosynthesis (amino-acid biosynthesis) in Robertkochia marina.
